Organism: Nocardia uniformis. Proteins placed by automatic annotation (unreviewed entries).

Member: tRNA-guanosine(34) preQ1 transglycosylase (EC 2.4.2.29). Genes: tgt (HLB23_30630, A0A849CDC8)
  7-aminomethyl-7-carbaguanine + guanosine(34) in tRNA = 7-aminomethyl-7-carbaguanosine(34) in tRNA + guanine [RHEA:24104]

Pathway: tRNA-queuosine biosynthesis (trna modification) in Nocardia uniformis.
